# Steroid biosynthesis - Bison bison bison (American bison)
KEGG pathway bbis00100
Organism: Bison bison bison (American bison) (Eukaryotes > Animals > Mammals > Artiodactyla)
Projected from a reference pathway through KEGG orthologs, so not all of it need apply to this organism.
Class: Metabolism > Lipid metabolism

Cholecalciferol biosynthesis (module M00103, complete in this genome)
Step 1: 7-Dehydrocholesterol => Vitamin D3. 7-Dehydrocholesterol + hn <=> Vitamin D3 (R03311). Non-enzymatic.
Step 2: Vitamin D3 => Calcidiol. Calcidiol + [Oxidized NADPH---hemoprotein reductase] + H2O <=> Vitamin D3 + [Reduced NADPH---hemoprotein reductase] + Oxygen (R03611, EC 1.14.14.24). Catalysed by vitamin D 25-hydroxylase: 104981447.
Step 3: Calcidiol => Calcitriol. Calcidiol + 2 Reduced adrenal ferredoxin + 2 H+ + Oxygen <=> Calcitriol + Oxidized adrenal ferredoxin + H2O (R03610, EC 1.14.15.18). Catalysed by calcidiol 1-monooxygenase (25-hydroxyvitamin D3 1alpha-hydroxylase): 104988136.

Cholesterol biosynthesis, FPP => cholesterol (module M00101, partly present)
Step 1: trans,trans-Farnesyl diphosphate => Presqualene diphosphate. 2 trans,trans-Farnesyl diphosphate <=> Diphosphate + Presqualene diphosphate (R00702, EC 2.5.1.21). Catalysed by farnesyl-diphosphate farnesyltransferase: FDFT1 (104988813).
Step 2: Presqualene diphosphate => Squalene. Presqualene diphosphate + NADPH + H+ <=> Diphosphate + Squalene + NADP+ (R02872, EC 2.5.1.21). Catalysed by farnesyl-diphosphate farnesyltransferase: FDFT1.
Step 3: Squalene => (S)-2,3-Epoxysqualene. Squalene + Oxygen + [Reduced NADPH---hemoprotein reductase] <=> (S)-2,3-Epoxysqualene + [Oxidized NADPH---hemoprotein reductase] + H2O (R02874, EC 1.14.14.17). Catalysed by squalene monooxygenase: SQLE (104987823).
Step 4: (S)-2,3-Epoxysqualene <=> Lanosterol (R03199, EC 5.4.99.7). Catalysed by lanosterol synthase: LSS (104984908).
Step 5: Lanosterol => 4,4-Dimethyl-5alpha-cholesta-8,14,24-trien-3beta-ol. Lanosterol + 3 [Reduced NADPH---hemoprotein reductase] + 3 Oxygen <=> 4,4-Dimethyl-5alpha-cholesta-8,14,24-trien-3beta-ol + Formate + 3 [Oxidized NADPH---hemoprotein reductase] + 4 H2O (R05640, EC 1.14.14.154). Catalysed by sterol 14alpha-demethylase: 104988467.
Step 6: 4,4-Dimethyl-5alpha-cholesta-8,14,24-trien-3beta-ol => 14-Demethyllanosterol. 14-Demethyllanosterol + NADP+ <=> 4,4-Dimethyl-5alpha-cholesta-8,14,24-trien-3beta-ol + NADPH + H+ (R05639, EC 1.3.1.70). Catalysed by Delta14-sterol reductase: TM7SF2 (104987215); Delta14-sterol reductase (lamin-B receptor): LBR (104997884).
Step 7: 14-Demethyllanosterol => 4alpha-Methylzymosterol-4-carboxylate. 14-Demethyllanosterol + 6 Ferrocytochrome b5 + 3 Oxygen + 6 H+ <=> 4alpha-Methylzymosterol-4-carboxylate + 6 Ferricytochrome b5 + 4 H2O (R07509, EC 1.14.18.9). Catalysed by methylsterol monooxygenase: MSMO1 (104987636).
Step 8: 4alpha-Methylzymosterol-4-carboxylate => 3-Keto-4-methylzymosterol. Reaction R07494. No gene is listed for this step.
Step 9: 3-Keto-4-methylzymosterol => 4alpha-Methylzymosterol. 3-Keto-4-methylzymosterol + NADPH + H+ <=> 4alpha-Methylzymosterol + NADP+ (R07495, EC 1.1.1.270). Catalysed by 17beta-estradiol 17-dehydrogenase / 3beta-hydroxysteroid 3-dehydrogenase: HSD17B7 (104999168).
Step 10: 4alpha-Methylzymosterol => 4alpha-Carboxy-5alpha-cholesta-8,24-dien-3beta-ol. 4alpha-Methylzymosterol + 6 Ferrocytochrome b5 + 3 Oxygen + 6 H+ <=> 4alpha-Carboxy-5alpha-cholesta-8,24-dien-3beta-ol + 6 Ferricytochrome b5 + 4 H2O (R12403, EC 1.14.18.9). Catalysed by methylsterol monooxygenase: MSMO1.
Step 11: 4alpha-Carboxy-5alpha-cholesta-8,24-dien-3beta-ol => Zymosterone. Reaction R12404. No gene is listed for this step.
Step 12: Zymosterone => Zymosterol. Zymosterone + NADPH + H+ <=> Zymosterol + NADP+ (R12405, EC 1.1.1.270). Catalysed by 17beta-estradiol 17-dehydrogenase / 3beta-hydroxysteroid 3-dehydrogenase: HSD17B7.
Step 13: Zymosterol <=> 5alpha-Cholest-8-en-3beta-ol. Zymosterol + NADPH + H+ <=> 5alpha-Cholest-8-en-3beta-ol + NADP+ (R07498, EC 1.3.1.72). Catalysed by Delta24-sterol reductase: DHCR24 (104993741).
Step 14: 5alpha-Cholest-8-en-3beta-ol => Lathosterol. Lathosterol <=> 5alpha-Cholest-8-en-3beta-ol (R03353, EC 5.3.3.5). Catalysed by cholestenol Delta-isomerase: EBP (104988373).
Step 15: Lathosterol => 7-Dehydrocholesterol. Lathosterol + 2 Ferrocytochrome b5 + Oxygen + 2 H+ <=> 7-Dehydrocholesterol + 2 Ferricytochrome b5 + 2 H2O (R07215, EC 1.14.19.20). Catalysed by Delta7-sterol 5-desaturase: SC5D (104981410).
Step 16: 7-Dehydrocholesterol => Cholesterol. Cholesterol + NAD+ <=> 7-Dehydrocholesterol + NADH + H+ (R01451, EC 1.3.1.21). Catalysed by 7-dehydrocholesterol reductase: DHCR7 (104986925). Alternatively: Cholesterol + NADP+ <=> 7-Dehydrocholesterol + NADPH + H+ (R01456, EC 1.3.1.21). Catalysed by 7-dehydrocholesterol reductase: DHCR7.

Further reactions
- Obtusifoliol => 4alpha-Methyl-5alpha-ergosta-8,14,24(28)-trien-3beta-ol. Obtusifoliol + 3 [Reduced NADPH---hemoprotein reductase] + 3 Oxygen <=> 4alpha-Methyl-5alpha-ergosta-8,14,24(28)-trien-3beta-ol + Formate + 3 [Oxidized NADPH---hemoprotein reductase] + 4 H2O (R05731, EC 1.14.14.154). Catalysed by sterol 14alpha-demethylase: 104988467.
- 4alpha-Methyl-5alpha-ergosta-8,14,24(28)-trien-3beta-ol => 4alpha-Methylfecosterol. 4alpha-Methyl-5alpha-ergosta-8,14,24(28)-trien-3beta-ol + NADPH + H+ <=> 4alpha-Methylfecosterol + NADP+ (R07483, EC 1.3.1.70). Catalysed by Delta14-sterol reductase: TM7SF2.
- 4alpha-Methylfecosterol <=> 24-Methylenelophenol (R07484, EC 5.3.3.5). Catalysed by cholestenol Delta-isomerase: EBP.
- Delta7-Avenasterol => 5-Dehydroavenasterol. Delta7-Avenasterol + 2 Ferrocytochrome b5 + Oxygen + 2 H+ <=> 5-Dehydroavenasterol + 2 Ferricytochrome b5 + 2 H2O (R07486, EC 1.14.19.20). Catalysed by Delta7-sterol 5-desaturase: SC5D.
- 5-Dehydroavenasterol <=> Isofucosterol (R07487, EC 1.3.1.21). Catalysed by 7-dehydrocholesterol reductase: DHCR7.
- Isofucosterol => beta-Sitosterol. Isofucosterol + NADPH + H+ <=> beta-Sitosterol + NADP+ (R07488, EC 1.3.1.-). Catalysed by Delta24-sterol reductase: DHCR24.
- Episterol => 5-Dehydroepisterol. Episterol + 2 Ferrocytochrome b5 + Oxygen + 2 H+ <=> 5-Dehydroepisterol + 2 Ferricytochrome b5 + 2 H2O (R07491, EC 1.14.19.20). Catalysed by Delta7-sterol 5-desaturase: SC5D.
- 5-Dehydroepisterol <=> 24-Methylenecholesterol (R07492, EC 1.3.1.21). Catalysed by 7-dehydrocholesterol reductase: DHCR7.
- 24-Methylenecholesterol => Campesterol. 24-Methylenecholesterol + NADPH + H+ <=> Campesterol + NADP+ (R07493, EC 1.3.1.-). Catalysed by Delta24-sterol reductase: DHCR24.
- Episterol => 5,7,24(28)-Ergostatrienol. Episterol + 2 Ferrocytochrome b5 + Oxygen + 2 H+ <=> 5,7,24(28)-Ergostatrienol + 2 Ferricytochrome b5 + 2 H2O (R07505). Catalysed by Delta7-sterol 5-desaturase: SC5D.
- 24-Methylenecholesterol => 24-epi-Campesterol. 24-Methylenecholesterol + NADPH + H+ <=> 24-epi-Campesterol + NADP+ (R11096, EC 1.3.1.-). Catalysed by Delta24-sterol reductase: DHCR24.
- Lanosterol <=> 24,25-Dihydrolanosterol. Lanosterol + NADPH + H+ <=> 24,25-Dihydrolanosterol + NADP+ (R03689, EC 1.3.1.72). Catalysed by Delta24-sterol reductase: DHCR24.
- Lanosterol => 4,4-Dimethyl-5alpha-cholesta-8,14,24-trien-3beta-ol. Lanosterol + 6 Reduced ferredoxin + 6 H+ + 3 Oxygen <=> 4,4-Dimethyl-5alpha-cholesta-8,14,24-trien-3beta-ol + Formate + 6 Oxidized ferredoxin + 4 H2O (R12323, EC 1.14.15.36). Catalysed by sterol 14alpha-demethylase: 104988467.
- 14-Demethyllanosterol <=> 4,4-Dimethyl-5alpha-cholesta-8-en-3beta-ol. 14-Demethyllanosterol + NADPH + H+ <=> 4,4-Dimethyl-5alpha-cholesta-8-en-3beta-ol + NADP+ (R07499, EC 1.3.1.72). Catalysed by Delta24-sterol reductase: DHCR24.
- Zymosterol <=> 5alpha-Cholesta-7,24-dien-3beta-ol (R04804, EC 5.3.3.5). Catalysed by cholestenol Delta-isomerase: EBP.
- 7-Dehydrodesmosterol <=> 7-Dehydrocholesterol. 7-Dehydrodesmosterol + NADPH + H+ <=> 7-Dehydrocholesterol + NADP+ (R07507, EC 1.3.1.72). Catalysed by Delta24-sterol reductase: DHCR24.
- Lathosterol <=> 5alpha-Cholesta-7,24-dien-3beta-ol. Lathosterol + NADP+ <=> 5alpha-Cholesta-7,24-dien-3beta-ol + NADPH + H+ (R05703, EC 1.3.1.72). Catalysed by Delta24-sterol reductase: DHCR24.
- Cholesterol <=> Desmosterol. Cholesterol + NADP+ <=> Desmosterol + H+ + NADPH (R01457, EC 1.3.1.72). Catalysed by Delta24-sterol reductase: DHCR24.
- Cholesterol <=> Cholesterol ester. Acyl-CoA + Cholesterol <=> CoA + Cholesterol ester (R01461, EC 2.3.1.26). Catalysed by sterol O-acyltransferase: SOAT2 (105001568), SOAT1 (104996024).
- Cholesterol ester => Cholesterol. Cholesterol ester + H2O <=> Cholesterol + Fatty acid (R01462, EC 3.1.1.13). Catalysed by lysosomal acid lipase/cholesteryl ester hydrolase: LIPA (104987522); bile salt-stimulated lipase: CEL (105000765).
- Calcidiol => Secalciferol. Calcidiol + 2 Reduced adrenal ferredoxin + 2 H+ + Oxygen <=> Secalciferol + 2 Oxidized adrenal ferredoxin + H2O (R09516, EC 1.14.15.16). Catalysed by vitamin D3 24-hydroxylase: 104988843.
- Calcitriol => Calcitetrol. Calcitriol + 2 Reduced adrenal ferredoxin + 2 H+ + Oxygen <=> Calcitetrol + 2 Oxidized adrenal ferredoxin + H2O (R09515, EC 1.14.15.16). Catalysed by vitamin D3 24-hydroxylase: 104988843.

Compounds on the reference map, across all species
Cholesterol; trans,trans-Farnesyl diphosphate; Squalene; (S)-2,3-Epoxysqualene; 7-Dehydrocholesterol; Lathosterol; Calcidiol; Calcitriol; Ergosterol; Lanosterol; beta-Sitosterol; Campesterol; Desmosterol; Cycloartenol; Obtusifoliol; Cycloeucalenol; Cholesterol ester; Presqualene diphosphate; 5alpha-Cholest-8-en-3beta-ol; Fecosterol; 4alpha-Methylzymosterol; 7-Dehydrodesmosterol; 14-Demethyllanosterol; 24,25-Dihydrolanosterol; Zymosterol; 5alpha-Cholesta-7,24-dien-3beta-ol; Ergosta-5,7,22,24(28)-tetraen-3beta-ol; Vitamin D2; Stigmasterol; Vitamin D3; Secalciferol; Brassicasterol; Isofucosterol; 24-Methylidenecycloartanol; 4,4-Dimethyl-5alpha-cholesta-8,14,24-trien-3beta-ol; 4alpha-Methyl-5alpha-ergosta-8,14,24(28)-trien-3beta-ol; 24-Methylenelophenol; 24-Ethylidenelophenol; 4alpha-Methylfecosterol; Episterol; 5-Dehydroepisterol; 24-Methylenecholesterol; Delta7-Avenasterol; 5-Dehydroavenasterol; 4alpha-Methylzymosterol-4-carboxylate; 3-Keto-4-methylzymosterol; 4,4-Dimethyl-5alpha-cholesta-8-en-3beta-ol; Calcitetrol; 24-epi-Campesterol; 4alpha-Carboxy-5alpha-cholesta-8,24-dien-3beta-ol; 3beta-Hydroxy-4beta,14alpha-dimethyl-9beta,19-cyclo-5alpha-ergost-24(24(1))-en-4alpha-carboxylate; 3beta-Hydroxyergosta-7,24(24(1))-dien-4alpha-carboxylate; 4alpha-Carboxy-stigmasta-7,24(24(1))-dien-3beta-ol; Cycloeucalenone; Episterone; Avenastenone; Zymosterone

Modules complete in this genome
- Cholecalciferol biosynthesis (M00103)

Related pathways
- Primary bile acid biosynthesis; Steroid hormone biosynthesis; Terpenoid backbone biosynthesis
